# Protein homeostasis > ubiquitin-proteasome system > membrane-associated protein degradation > chloroplast-associated protein degradation (CHLORAD)

Organism: Sorghum bicolor
Source: MapMan bin assignment (PLAZA 5.0)

Protein homeostasis > ubiquitin-proteasome system > membrane-associated protein degradation > chloroplast-associated protein degradation (CHLORAD) > E3 ubiquitin protein ligase (SP1) (1):
- LOC8072220 (E3 ubiquitin-protein ligase SP1)

Protein homeostasis > ubiquitin-proteasome system > membrane-associated protein degradation > chloroplast-associated protein degradation (CHLORAD) > protein retrotranslocase (SP2) (1):
LOC8080096

Identifier: 19.2.4.3
Parent bin: Protein homeostasis > ubiquitin-proteasome system > membrane-associated protein degradation
Child terms with annotated genes: Protein homeostasis > ubiquitin-proteasome system > membrane-associated protein degradation > chloroplast-associated protein degradation (CHLORAD) > E3 ubiquitin protein ligase (SP1) (1); Protein homeostasis > ubiquitin-proteasome system > membrane-associated protein degradation > chloroplast-associated protein degradation (CHLORAD) > protein retrotranslocase (SP2) (1)
